A KEGG organism pathway
Organism: Buceros rhinoceros silvestris (rhinoceros hornbill) (Eukaryotes > Animals > Birds > other Telluraves)
Projected from a reference pathway through KEGG orthologs, so not all of it need apply to this organism.

Genes:
- ITGA2 (104491990): integrin alpha-2 [K06481]
- ITGB1 (104493445): integrin beta-1 [K05719]

This pathway is Virion - Rotavirus - Buceros rhinoceros silvestris (rhinoceros hornbill).
KEGG pathway brhi03271
Class: Genetic Information Processing > Information processing in viruses
